Agmatine biosynthesis in Buttiauxella warmboldiae

Class: Amine and polyamine biosynthesis. Proteins placed by automatic annotation (unreviewed entries).

Sub-pathway: agmatine from L-arginine
Step 1 of 1: arginine decarboxylase (EC 4.1.1.19). Genes: speA (EHN07_12270, A0A3N5DKL9)
  L-arginine + H(+) = agmatine + CO2 [RHEA:17641]
